Organism: Lotus japonicus
Source: MapMan bin assignment (PLAZA 5.0)

Genes assigned to this bin (1):
- Lj1g0012131

MapMan bin: Photosynthesis > photophosphorylation > photosystem II > assembly > HCF244-OHP assembly factor complex > component OHP1
Identifier: 1.1.1.3.7.2
Parent bin: Photosynthesis > photophosphorylation > photosystem II > assembly > HCF244-OHP assembly factor complex
